Trehalose biosynthesis in Noviherbaspirillum sedimenti

Class: Glycan biosynthesis. Proteins placed by automatic annotation (unreviewed entries).

Member: trehalose-phosphatase (EC 3.1.3.12). Genes: otsB (D3878_05735, A0A3A3FZN7)
  alpha,alpha-trehalose 6-phosphate + H2O = alpha,alpha-trehalose + phosphate [RHEA:23420]
